MapMan bin: Phytohormone action > brassinosteroid > perception and signal transduction > scaffold protein (TTL)
Species: Chenopodium quinoa
Database: MapMan bin assignment (PLAZA 5.0)
Identifier: 11.3.2.5
Parent bin: Phytohormone action > brassinosteroid > perception and signal transduction

Genes assigned to this bin (2):
- AUR62036116
- LOC110737744 (TPR repeat-containing thioredoxin TTL1-like)
